Organism: Haloflavibacter putidus. Proteins placed by automatic annotation (unreviewed entries).

Sub-pathway: AMP from IMP
Step 1 of 2: adenylosuccinate synthase (EC 6.3.4.4). Genes: purA (FKR84_10840, A0A507ZGM1)
  IMP + L-aspartate + GTP = N(6)-(1,2-dicarboxyethyl)-AMP + GDP + phosphate + 2 H(+) [RHEA:15753]
Step 2 of 2: adenylosuccinate lyase (EC 4.3.2.2). Genes: purB (FKR84_06915, A0A507ZPA3)
  N(6)-(1,2-dicarboxyethyl)-AMP = fumarate + AMP [RHEA:16853]
  (2S)-2-[5-amino-1-(5-phospho-beta-D-ribosyl)imidazole-4-carboxamido]succinate = 5-amino-1-(5-phospho-beta-D-ribosyl)imidazole-4-carboxamide + fumarate [RHEA:23920]

Pathway: AMP biosynthesis via de novo pathway (purine metabolism) in Haloflavibacter putidus.
